One subsystem of Gut microbiome atlas model msp_0899, a genome-scale metabolic model of unclassified Clostridiales 4 (metagenomic species pangenome msp_0899): 13 reactions.
The model file names no subsystems; reactions are grouped by the subsystem or pathway that their identifiers have in BiGG, VMH, KEGG or MetaCyc, so a group may be only a fragment of its pathway.

1. beta-D-Glucoside glucohydrolase, EC 3.2.1.21
   H2O + CELB → 2 beta-D-Glucose  (cytosol)

2. 1,4-beta-D-Glucan glucohydrolase, EC 3.2.1.74, 3.2.1.21
   H2O + CELB → 2 D-Glucose  (cytosol)

3. Cellobiose:orthophosphate alpha-D-glucosyltransferase, EC 2.4.1.20
   Phosphate + H+ + CELB ⇌ D-Glucose + Glucose-1-phosphate  (cytosol)

4. Amylomaltase (maltotriose), EC 2.4.1.25
   Maltose + Amylotriose ⇌ D-Glucose + Maltotetraose  (cytosol)

5. Amylomaltase (maltotetraose), EC 2.4.1.25
   Maltose + Maltotetraose ⇌ D-Glucose + Maltopentaose  (cytosol)

6. Amylomaltase (maltopentaose), EC 2.4.1.25
   Maltose + Maltopentaose ⇌ D-Glucose + Maltohexaose  (cytosol)

7. ATP:alpha-D-glucose-1-phosphate adenyltransferase, EC 2.7.7.27
   ATP + Glucose-1-phosphate ⇌ PPi + ADPglucose  (cytosol)

8. 1,4-alpha-D-Glucan:orthophosphate alpha-D-glucosyltransferase, EC 2.4.1.1
   Phosphate + H+ + Starch ⇌ Glucose-1-phosphate + Amylose  (cytosol)

9. alpha,alpha-Trehalose-6-phosphate phosphoglucohydrolase, EC 3.2.1.122, 3.2.1.93
   H2O + Trehalose 6-phosphate → D-Glucose + D-glucose-6-phosphate  (cytosol)

10. D-Glucoside glucohydrolase, EC 3.2.1.21
   H2O + D-Glucoside → D-Glucose + ROH  (cytosol)

11. 1,4-alpha-D-Glucan maltohydrolase, EC 3.2.1.2
   Starch → 4 D-Glucose + Maltose  (cytosol)

12. alpha-D-Glucoside glucohydrolase, EC 3.2.1.20
   H2O + Maltose → 2 D-Glucose  (cytosol)

13. Maltose alpha-D-glucosylmutase, EC 5.4.99.16
   Maltose ⇌ TRHL  (cytosol)

Subsystem: Starch and sucrose metabolism